# CADM1
Organism: Callithrix jacchus

Receptors in cell-cell communication lists:
1. CADM1: listed by ConnectomeDB2025; inferred from the human pair; PMID 17250899, 25268382, 30131958
2. CADM2: listed by ConnectomeDB2025; inferred from the human pair; PMID 30131958
3. CADM3: listed by ConnectomeDB2025; inferred from the human pair; PMID 15741237, 30131958
4. CADM4: listed by ConnectomeDB2025; inferred from the human pair; PMID 30131958
5. CRTAM: listed by ConnectomeDB2025; inferred from the human pair; PMID 15811952, 30131958
6. NECTIN3: listed by ConnectomeDB2025; inferred from the human pair; PMID 22703826